DTDP-L-rhamnose biosynthesis in Flavobacterium luteum

Class: Carbohydrate biosynthesis. Proteins placed by automatic annotation (unreviewed entries).

Member: dTDP-4-dehydrorhamnose 3,5-epimerase (EC 5.1.3.13). Genes: rfbC (F6464_06890, A0A7J5AHJ1)
  dTDP-4-dehydro-6-deoxy-alpha-D-glucose = dTDP-4-dehydro-beta-L-rhamnose [RHEA:16969]
Member: dTDP-4-dehydrorhamnose reductase (EC 1.1.1.133). Genes: rfbD (F6464_06885, A0A7J5AHT1)
  dTDP-beta-L-rhamnose + NADP(+) = dTDP-4-dehydro-beta-L-rhamnose + NADPH + H(+) [RHEA:21796]
